A KEGG organism pathway
Organism: Capnocytophaga sputigena (Prokaryotes > Bacteria > Bacteroidota > Capnocytophaga)
Projected from a reference pathway through KEGG orthologs, so not all of it need apply to this organism.
Only part of this genome's gene assignments is listed here.

[Reactions]
beta-Alanine => Pantothenate. ATP + (R)-Pantoate + beta-Alanine <=> AMP + Diphosphate + Pantothenate (R02473, EC 6.3.2.1). Catalysed by pantoate--beta-alanine ligase: CGC55_04580.
L-Aspartate => beta-Alanine. L-Aspartate <=> beta-Alanine + CO2 (R00489, EC 4.1.1.11). Catalysed by aspartate 1-decarboxylase: CGC55_01625.

The pathway described above: beta-Alanine metabolism - Capnocytophaga sputigena
KEGG pathway cspu00410
Class: Metabolism > Metabolism of other amino acids
